Pathway: Fc epsilon RI signaling pathway - Colobus angolensis palliatus (Angola colobus)
KEGG pathway cang04664
Organism: Colobus angolensis palliatus (Angola colobus) (Eukaryotes > Animals > Mammals > Primates)
Derived from the reference map by orthology, which does not show that the pathway is active here.
Class: Organismal Systems > Immune system

## Interactions and regulation (reference wiring, genes placed by orthology)
Key: -> activation, -| inhibition, => induced expression, =| repressed expression, --- binding, -+- dissociation, ..> indirect effect, -/- lost interaction, ... state change.
105509184 [IGH] group (105509184 [IGH], 105525086 [IGH], 105525098 [IGH], 105525110 [IGH], 105525116 [IGH]) -> the complex of MS4A2 + FCER1A + FCER1G
INPP5D -| Phosphatidylinositol-3,4,5-trisphosphate
Phosphatidylinositol-3,4,5-trisphosphate --- PLCG1/PLCG2
PLCG1/PLCG2 -> D-myo-Inositol 1,4,5-trisphosphate
LYN -> MS4A2; FCER1G; BTK; SYK (phosphorylation)
LYN -| FYN
BTK -> PLCG1/PLCG2 (phosphorylation)
FYN -> GAB2 (phosphorylation)
GAB2 -> PIK3CD group (PIK3CD, PIK3CB, PIK3CA, PIK3R2, PIK3R3, PIK3R1)
PIK3CD group -> PDPK1; RAC1 group (RAC1, RAC2, RAC3, 105514391 [RAC1])
PDPK1 -> AKT1/AKT2/AKT3
RAC1 group -> MAP2K4/MAP2K7; MAP2K3/MAP2K6
MAP2K3/MAP2K6 -> MAPK11 group (MAPK11, MAPK12, MAPK14, MAPK13)
MAP2K4/MAP2K7 -> MAPK8/MAPK10/MAPK9
SYK -> PLCG1/PLCG2; PIK3CD group; LCP2; VAV2/VAV3/VAV1; LAT (phosphorylation)
SYK -> GAB2
SYK --- FCER1G
LCP2 -> PLCG1/PLCG2; VAV2/VAV3/VAV1
VAV2/VAV3/VAV1 -> RAC1 group
LAT -> GRB2
GRB2 -> SOS1/SOS2
SOS1/SOS2 -> HRAS group (HRAS, KRAS, NRAS, 105504520 [NRAS])
HRAS group -> RAF1
RAF1 -> MAP2K1/MAP2K2
MAP2K1/MAP2K2 -> MAPK3/MAPK1 (phosphorylation)
MAPK3/MAPK1 -> PLA2G4A group (PLA2G4A, PLA2G4F, PLA2G4C, PLA2G4B, PLA2G4E, PLA2G4D)
PLA2G4A group -> Arachidonate
105509184 [IGH] group -> the complex of FCER1G + MS4A2 + FCER1A

## Genes
ALOX5 (105517726): arachidonate 5-lipoxygenase [K00461; EC 1.13.11.34]
PIK3CD (105507333): phosphatidylinositol 4,5-bisphosphate 3-kinase catalytic subunit delta isoform [K00922; EC 2.7.1.153]
PIK3CB (105523405): phosphatidylinositol 4,5-bisphosphate 3-kinase catalytic subunit beta isoform [K00922; EC 2.7.1.153]
PIK3CA (105523708): phosphatidylinositol 4,5-bisphosphate 3-kinase catalytic subunit alpha isoform [K00922; EC 2.7.1.153]
PLCG1 (105502491): 1-phosphatidylinositol 4,5-bisphosphate phosphodiesterase gamma-1 isoform X1 [K01116; EC 3.1.4.11]
PIK3R2 (105500411): phosphatidylinositol 3-kinase regulatory subunit beta [K02649]
PIK3R3 (105515019): phosphatidylinositol 3-kinase regulatory subunit gamma isoform X1 [K02649]
PIK3R1 (105524169): phosphatidylinositol 3-kinase regulatory subunit alpha isoform X1 [K02649]
PRKCA (105503488): protein kinase C alpha type [K02677; EC 2.7.11.13]
HRAS (105503192): GTPase HRas isoform X1 [K02833]
INPP5D (105518857): LOW QUALITY PROTEIN: phosphatidylinositol 3,4,5-trisphosphate 5-phosphatase 1 [K03084; EC 3.1.3.86]
SOS1 (105507449): son of sevenless homolog 1 [K03099]
SOS2 (105522392): son of sevenless homolog 2 isoform X1 [K03099]
TNF (105513728): tumor necrosis factor [K03156]
GRB2 (105513930): growth factor receptor-bound protein 2 [K04364]
RAF1 (105519101): RAF proto-oncogene serine/threonine-protein kinase isoform X1 [K04366; EC 2.7.11.1]
MAP2K1 (105510526): dual specificity mitogen-activated protein kinase kinase 1 [K04368; EC 2.7.12.2]
MAP2K2 (105512832): dual specificity mitogen-activated protein kinase kinase 2 [K04369; EC 2.7.12.2]
MAPK3 (105505634): mitogen-activated protein kinase 3 isoform X1 [K04371; EC 2.7.11.24]
MAPK1 (105515489): mitogen-activated protein kinase 1 [K04371; EC 2.7.11.24]
RAC1 (105506322): ras-related C3 botulinum toxin substrate 1 [K04392]
105514391: ras-related C3 botulinum toxin substrate 1-like [K04392]
MAP2K4 (105505414): dual specificity mitogen-activated protein kinase kinase 4 isoform X1 [K04430; EC 2.7.12.2]
MAP2K7 (105512966): dual specificity mitogen-activated protein kinase kinase 7 [K04431; EC 2.7.12.2]
MAP2K3 (105526517): dual specificity mitogen-activated protein kinase kinase 3 isoform X1 [K04432; EC 2.7.12.2]
MAP2K6 (105505905): dual specificity mitogen-activated protein kinase kinase 6 [K04433; EC 2.7.12.2]
MAPK8 (105517705): mitogen-activated protein kinase 8 [K04440; EC 2.7.11.24]
MAPK10 (105518701): mitogen-activated protein kinase 10 isoform X1 [K04440; EC 2.7.11.24]
MAPK9 (105519528): mitogen-activated protein kinase 9 isoform X1 [K04440; EC 2.7.11.24]
MAPK11 (105511987): mitogen-activated protein kinase 11 [K04441; EC 2.7.11.24]
MAPK12 (105512012): mitogen-activated protein kinase 12 [K04441; EC 2.7.11.24]
MAPK14 (105514175): mitogen-activated protein kinase 14 isoform X1 [K04441; EC 2.7.11.24]
MAPK13 (105514260): mitogen-activated protein kinase 13 [K04441; EC 2.7.11.24]
AKT1 (105518411): RAC-alpha serine/threonine-protein kinase isoform X1 [K04456; EC 2.7.11.1]
AKT2 (105519178): RAC-beta serine/threonine-protein kinase [K04456; EC 2.7.11.1]
AKT3 (105521497): RAC-gamma serine/threonine-protein kinase isoform X1 [K04456; EC 2.7.11.1]
IL3 (105518178): interleukin-3 [K04736]
CSF2 (105518179): granulocyte-macrophage colony-stimulating factor [K05427]
IL5 (105518189): interleukin-5 [K05428]
IL4 (105518194): interleukin-4 isoform X1 [K05430]
IL13 (105518192): interleukin 13 [K05435]
FYN (105506747): tyrosine-protein kinase Fyn isoform X1 [K05703; EC 2.7.10.2]
VAV2 (105504134): guanine nucleotide exchange factor VAV [K05730]
VAV3 (105506919): guanine nucleotide exchange factor VAV [K05730]
VAV1 (105512960): guanine nucleotide exchange factor VAV [K05730]
LYN (105508677): tyrosine-protein kinase Lyn isoform X1 [K05854; EC 2.7.10.2]
SYK (105516007): tyrosine-protein kinase SYK isoform X1 [K05855; EC 2.7.10.2]
PLCG2 (105511970): 1-phosphatidylinositol 4,5-bisphosphate phosphodiesterase gamma-2 [K05859; EC 3.1.4.11]
PDPK1 (105501470): LOW QUALITY PROTEIN: 3-phosphoinositide-dependent protein kinase 1 [K06276; EC 2.7.11.1]
105509184: putative V-set and immunoglobulin domain-containing-like protein IGHV4OR15-8 [K06856]
105525086: putative V-set and immunoglobulin domain-containing-like protein IGHV4OR15-8 isoform X1 [K06856]
105525098: putative V-set and immunoglobulin domain-containing-like protein IGHV4OR15-8 [K06856]
105525110: uncharacterized protein LOC105525110 [K06856]
105525116: uncharacterized protein LOC105525116 [K06856]
LCP2 (105515831): lymphocyte cytosolic protein 2 [K07361]
LAT (105505611): linker for activation of T cells family member 1 [K07362]
BTK (105520681): tyrosine-protein kinase BTK isoform X1 [K07370; EC 2.7.10.2]
KRAS (105515217): GTPase KRas isoform X1 [K07827]
105504520: GTPase NRas [K07828]
NRAS (105505387): GTPase NRas [K07828]
RAC2 (105527808): ras-related C3 botulinum toxin substrate 2 [K07860]
RAC3 (105527815): ras-related C3 botulinum toxin substrate 3 isoform X1 [K07861]
FCER1G (105522937): high affinity immunoglobulin epsilon receptor subunit gamma [K07983]
FCER1A (105522622): high affinity immunoglobulin epsilon receptor subunit alpha [K08089]
MS4A2 (105527221): high affinity immunoglobulin epsilon receptor subunit beta [K08090]
GAB2 (105509616): GRB2-associated-binding protein 2 [K08091]
PLA2G4A (105506150): cytosolic phospholipase A2 isoform X1 [K16342; EC 3.1.1.4]
PLA2G4F (105511116): cytosolic phospholipase A2 zeta [K16342; EC 3.1.1.4]
PLA2G4C (105514894): cytosolic phospholipase A2 gamma [K16342; EC 3.1.1.4]
PLA2G4B (105525430): cytosolic phospholipase A2 beta [K16342; EC 3.1.1.4]
PLA2G4E (105525434): cytosolic phospholipase A2 epsilon [K16342; EC 3.1.1.4]
PLA2G4D (105525436): cytosolic phospholipase A2 delta [K16342; EC 3.1.1.4]
ALOX5AP (105515169): arachidonate 5-lipoxygenase-activating protein [K20735]
